L-lysine degradation via saccharopine pathway in Pyricularia oryzae 70-15

Class: Amino-acid degradation. Proteins placed by automatic annotation (unreviewed entries).

Other members. Genes: MGG_03149 (G4NAT5)
